Glutamate biosynthesis V

Organism: Vitis vinifera
Source: Plant Reactome R-VVN-1119420; GO: L-glutamate biosynthetic process (GO:0097054)

Inferred computationally, by protein orthology, from the curated rice pathway; names of forms and residue numbers follow that pathway's proteins.

Parent pathway: Amino acid biosynthesis

Steps:

(1) L-glutamine+2-oxaloglutarate+ 2 reduced ferredoxins->2 L-glutamate+2 oxidized ferredoxins
Inputs: 2 a reduced ferredoxin + L-Gln + 2OG
Outputs: 2 L-Glu + 2 an oxidized ferredoxin
Takes place in: plastid stroma
Catalysed by: Vitvi08g01646, glutamate synthase (ferredoxin) activity (EC 1.4.7.1)
Where:
  L-Gln = L-glutamine zwitterion
  2OG = 2-oxoglutarate(2-)
  L-Glu = L-glutamate(1-)
Follows, from another pathway: Formation of L-Gln from L-Glu in cytosol (in Glutamine biosynthesis I)

Members (1): Vitvi08g01646